Cytoskeleton organisation > microtubular network > microtubule dynamics > microtubule-stabilizing factor (WDL)
Trochodendron aralioides, MapMan bin assignment (PLAZA 5.0)

Identifier: 20.1.5.2
Parent bin: Cytoskeleton organisation > microtubular network > microtubule dynamics

Genes assigned to this bin (16):
TAR362G1294, TAR365G0657, TAR369G0692, TAR371G0280, TAR371G0867, TAR374G1514, TAR383G0311, TAR623G1775, TAR625G1344, TAR626G0265, TAR626G1583, TAR629G0352, TAR633G0617, TAR636G0879, TAR636G1460, TAR636G1713
